IMP biosynthesis via de novo pathway in Pseudorhodoferax soli

Class: Purine metabolism. Proteins placed by automatic annotation (unreviewed entries).

Sub-pathway: IMP from 5-formamido-1-(5-phospho-D-ribosyl)imidazole-4-carboxamide
Step 1 of 1: IMP cyclohydrolase (EC 3.5.4.10); phosphoribosylaminoimidazolecarboxamide formyltransferase (EC 2.1.2.3). Genes: purH (DES41_1011263, A0A368YEP7)
  IMP + H2O = 5-formamido-1-(5-phospho-D-ribosyl)imidazole-4-carboxamide [RHEA:18445]
  (6R)-10-formyltetrahydrofolate + 5-amino-1-(5-phospho-beta-D-ribosyl)imidazole-4-carboxamide = 5-formamido-1-(5-phospho-D-ribosyl)imidazole-4-carboxamide + (6S)-5,6,7,8-tetrahydrofolate [RHEA:22192]

Sub-pathway: N(1)-(5-phospho-D-ribosyl)glycinamide from 5-phospho-alpha-D-ribose 1-diphosphate
Step 1 of 2: amidophosphoribosyltransferase (EC 2.4.2.14). Genes: purF (DES41_101417, A0A368Y6U4)
  5-phospho-beta-D-ribosylamine + L-glutamate + diphosphate = 5-phospho-alpha-D-ribose 1-diphosphate + L-glutamine + H2O [RHEA:14905]
Step 2 of 2: phosphoribosylamine--glycine ligase (EC 6.3.4.13). Genes: purD (DES41_105237, A0A368XQZ4)
  5-phospho-beta-D-ribosylamine + glycine + ATP = N(1)-(5-phospho-beta-D-ribosyl)glycinamide + ADP + phosphate + H(+) [RHEA:17453]

Sub-pathway: N(2)-formyl-N(1)-(5-phospho-D-ribosyl)glycinamide from N(1)-(5-phospho-D-ribosyl)glycinamide (10-formyl THF route)
Step 1 of 1: phosphoribosylglycinamide formyltransferase 1 (EC 2.1.2.2). Genes: purN (DES41_101564, A0A368Y6Q2)
  N(1)-(5-phospho-beta-D-ribosyl)glycinamide + (6R)-10-formyltetrahydrofolate = N(2)-formyl-N(1)-(5-phospho-beta-D-ribosyl)glycinamide + (6S)-5,6,7,8-tetrahydrofolate + H(+) [RHEA:15053]

Sub-pathway: N(2)-formyl-N(1)-(5-phospho-D-ribosyl)glycinamide from N(1)-(5-phospho-D-ribosyl)glycinamide (formate route)
Step 1 of 1: phosphoribosylglycinamide formyltransferase 2 (EC 6.3.1.21). Genes: purT (DES41_112109, A0A368XF55)
  N(1)-(5-phospho-beta-D-ribosyl)glycinamide + formate + ATP = N(2)-formyl-N(1)-(5-phospho-beta-D-ribosyl)glycinamide + ADP + phosphate + H(+) [RHEA:24829]

Sub-pathway: 5-amino-1-(5-phospho-D-ribosyl)imidazole from N(2)-formyl-N(1)-(5-phospho-D-ribosyl)glycinamide
Step 1 of 2: phosphoribosylformylglycinamidine synthase (EC 6.3.5.3). Genes: purL (DES41_103299, A0A368XXI7)
  N(2)-formyl-N(1)-(5-phospho-beta-D-ribosyl)glycinamide + L-glutamine + ATP + H2O = 2-formamido-N(1)-(5-O-phospho-beta-D-ribosyl)acetamidine + L-glutamate + ADP + phosphate + H(+) [RHEA:17129]
Step 2 of 2: phosphoribosylformylglycinamidine cyclo-ligase (EC 6.3.3.1). Genes: purM (DES41_101658, A0A368YCY3)
  2-formamido-N(1)-(5-O-phospho-beta-D-ribosyl)acetamidine + ATP = 5-amino-1-(5-phospho-beta-D-ribosyl)imidazole + ADP + phosphate + H(+) [RHEA:23032]

Sub-pathway: 5-amino-1-(5-phospho-D-ribosyl)imidazole-4-carboxylate from 5-amino-1-(5-phospho-D-ribosyl)imidazole (N5-CAIR route)
Step 1 of 2: 5-(carboxyamino)imidazole ribonucleotide synthase (EC 6.3.4.18). Genes: purK (DES41_104353, A0A368XUA3)
  5-amino-1-(5-phospho-beta-D-ribosyl)imidazole + hydrogencarbonate + ATP = 5-carboxyamino-1-(5-phospho-D-ribosyl)imidazole + ADP + phosphate + 2 H(+) [RHEA:19317]
Step 2 of 2: 5-(carboxyamino)imidazole ribonucleotide mutase (EC 5.4.99.18). Genes: purE (DES41_104354, A0A368XZU7)
  5-carboxyamino-1-(5-phospho-D-ribosyl)imidazole + H(+) = 5-amino-1-(5-phospho-D-ribosyl)imidazole-4-carboxylate [RHEA:13193]

Sub-pathway: 5-amino-1-(5-phospho-D-ribosyl)imidazole-4-carboxamide from 5-amino-1-(5-phospho-D-ribosyl)imidazole-4-carboxylate
Step 1 of 2: phosphoribosylaminoimidazolesuccinocarboxamide synthase (EC 6.3.2.6). Genes: purC (DES41_104356, A0A368XWM9)
  5-amino-1-(5-phospho-D-ribosyl)imidazole-4-carboxylate + L-aspartate + ATP = (2S)-2-[5-amino-1-(5-phospho-beta-D-ribosyl)imidazole-4-carboxamido]succinate + ADP + phosphate + 2 H(+) [RHEA:22628]
Step 2 of 2: adenylosuccinate lyase (EC 4.3.2.2). Genes: DES41_11279 (A0A368XF27)
  (2S)-2-[5-amino-1-(5-phospho-beta-D-ribosyl)imidazole-4-carboxamido]succinate = 5-amino-1-(5-phospho-beta-D-ribosyl)imidazole-4-carboxamide + fumarate [RHEA:23920]
  N(6)-(1,2-dicarboxyethyl)-AMP = fumarate + AMP [RHEA:16853]

Sub-pathway: formate from 10-formyl-5,6,7,8-tetrahydrofolate
Step 1 of 1: formyltetrahydrofolate deformylase (EC 3.5.1.10). Genes: purU (DES41_104337, A0A368XYC0)
  (6R)-10-formyltetrahydrofolate + H2O = (6S)-5,6,7,8-tetrahydrofolate + formate + H(+) [RHEA:19833]
